Thiamine diphosphate biosynthesis in Belliella pelovolcani

Class: Cofactor biosynthesis. Proteins placed by automatic annotation (unreviewed entries).

Sub-pathway: 4-methyl-5-(2-phosphoethyl)-thiazole from 5-(2-hydroxyethyl)-4-methylthiazole
Step 1 of 1: hydroxyethylthiazole kinase (EC 2.7.1.50). Genes: thiM (SAMN05421761_107134, A0A1N7MTV0)
  5-(2-hydroxyethyl)-4-methylthiazole + ATP = 4-methyl-5-(2-phosphooxyethyl)-thiazole + ADP + H(+) [RHEA:24212]

Sub-pathway: thiamine phosphate from 4-amino-2-methyl-5-diphosphomethylpyrimidine and 4-methyl-5-(2-phosphoethyl)-thiazole
Step 1 of 1: thiamine phosphate synthase (EC 2.5.1.3). Genes: thiE (SAMN05421761_107133, A0A1N7MTM0)
  2-(2-carboxy-4-methylthiazol-5-yl)ethyl phosphate + 4-amino-2-methyl-5-(diphosphooxymethyl)pyrimidine + 2 H(+) = thiamine phosphate + CO2 + diphosphate [RHEA:47848]
  2-[(2R,5Z)-2-carboxy-4-methylthiazol-5(2H)-ylidene]ethyl phosphate + 4-amino-2-methyl-5-(diphosphooxymethyl)pyrimidine + 2 H(+) = thiamine phosphate + CO2 + diphosphate [RHEA:47844]
  4-methyl-5-(2-phosphooxyethyl)-thiazole + 4-amino-2-methyl-5-(diphosphooxymethyl)pyrimidine + H(+) = thiamine phosphate + diphosphate [RHEA:22328]

Sub-pathway: thiamine diphosphate from thiamine phosphate
Step 1 of 1: thiamine-phosphate kinase (EC 2.7.4.16). Genes: thiL (SAMN05421761_10391, A0A1N7L7D1)
  thiamine phosphate + ATP = thiamine diphosphate + ADP [RHEA:15913]

Not placed at a step:
Member: aminopyrimidine aminohydrolase (EC 3.5.99.2). Genes: SAMN05421761_107131 (A0A1N7MTS4)
  4-amino-5-aminomethyl-2-methylpyrimidine + H2O = 4-amino-5-hydroxymethyl-2-methylpyrimidine + NH4(+) [RHEA:31799]
  thiamine + H2O = 5-(2-hydroxyethyl)-4-methylthiazole + 4-amino-5-hydroxymethyl-2-methylpyrimidine + H(+) [RHEA:17509]
